# Carubv10026677m.g targets

Organism: Capsella rubella
Source: PlantRegMap
Method: promoter scan with the factor's binding motif, no further support

Genes with the motif in their promoter (541):
Carubv10027891m.g, Carubv10024127m.g, Carubv10027301m.g, Carubv10003074m.g, Carubv10007587m.g, Carubv10027700m.g, Carubv10002049m.g, Carubv10009782m.g, Carubv10013679m.g, Carubv10011756m.g, Carubv10013319m.g, Carubv10025683m.g, Carubv10016815m.g, Carubv10010253m.g, Carubv10014824m.g, Carubv10017086m.g, Carubv10020559m.g, Carubv10012160m.g, Carubv10009399m.g, Carubv10016246m.g, Carubv10027516m.g, Carubv10020343m.g, Carubv10005333m.g, Carubv10013628m.g, Carubv10027120m.g,
Carubv10019803m.g, Carubv10010187m.g, Carubv10022667m.g, Carubv10009886m.g, Carubv10019368m.g, Carubv10005450m.g, Carubv10023301m.g, Carubv10023117m.g, Carubv10017031m.g, Carubv10001354m.g, Carubv10006265m.g, Carubv10025269m.g, Carubv10017602m.g, Carubv10007068m.g, Carubv10013408m.g, Carubv10018813m.g, Carubv10013124m.g, Carubv10021730m.g, Carubv10025322m.g, Carubv10020405m.g, Carubv10017234m.g, Carubv10000476m.g, Carubv10011285m.g, Carubv10018652m.g, Carubv10006092m.g,
Carubv10006026m.g, Carubv10008955m.g, Carubv10003947m.g, Carubv10003885m.g, Carubv10019030m.g, Carubv10005547m.g, Carubv10003641m.g, Carubv10006392m.g, Carubv10000683m.g, Carubv10027925m.g, Carubv10005039m.g, Carubv10006575m.g, Carubv10004472m.g, Carubv10020841m.g, Carubv10001256m.g, Carubv10013166m.g, Carubv10000961m.g, Carubv10004933m.g, Carubv10009666m.g, Carubv10003898m.g, Carubv10002521m.g, Carubv10003727m.g, Carubv10002113m.g, Carubv10005829m.g, Carubv10013029m.g,
Carubv10019559m.g, Carubv10002475m.g, Carubv10012875m.g, Carubv10022558m.g, Carubv10012056m.g, Carubv10004000m.g, Carubv10024821m.g, Carubv10024825m.g, Carubv10025176m.g, Carubv10001822m.g, Carubv10015071m.g, Carubv10009301m.g, Carubv10004393m.g, Carubv10017787m.g, Carubv10010742m.g, Carubv10004662m.g, Carubv10013518m.g, Carubv10005154m.g, Carubv10020851m.g, Carubv10002716m.g, Carubv10018908m.g, Carubv10013687m.g, Carubv10022351m.g, Carubv10026741m.g, Carubv10010286m.g,
Carubv10006599m.g, Carubv10007303m.g, Carubv10026966m.g, Carubv10018678m.g, Carubv10021684m.g, Carubv10021174m.g, Carubv10028569m.g, Carubv10021716m.g, Carubv10025627m.g, Carubv10002588m.g, Carubv10011804m.g, Carubv10011687m.g, Carubv10020743m.g, Carubv10014957m.g, Carubv10021266m.g, Carubv10023856m.g, Carubv10005134m.g, Carubv10017010m.g, Carubv10009424m.g, Carubv10014157m.g, Carubv10025226m.g, Carubv10010391m.g, Carubv10023356m.g, Carubv10020508m.g, Carubv10021099m.g,
Carubv10016478m.g, Carubv10007791m.g, Carubv10025744m.g, Carubv10001509m.g, Carubv10012826m.g, Carubv10018538m.g, Carubv10015210m.g, Carubv10004274m.g, Carubv10005666m.g, Carubv10004887m.g, Carubv10002282m.g, Carubv10019830m.g, Carubv10016075m.g, Carubv10026203m.g, Carubv10016653m.g, Carubv10010349m.g, Carubv10023937m.g, Carubv10023601m.g, Carubv10008610m.g, Carubv10024150m.g, Carubv10026929m.g, Carubv10026227m.g, Carubv10000182m.g, Carubv10005003m.g, Carubv10009987m.g,
Carubv10024121m.g, Carubv10006249m.g, Carubv10001597m.g, Carubv10026746m.g, Carubv10020525m.g, Carubv10014458m.g, Carubv10004236m.g, Carubv10024433m.g, Carubv10022736m.g, Carubv10022151m.g, Carubv10025741m.g, Carubv10002783m.g, Carubv10023270m.g, Carubv10026032m.g, Carubv10010113m.g, Carubv10002046m.g, Carubv10012114m.g, Carubv10024750m.g, Carubv10005147m.g, Carubv10016824m.g, Carubv10009089m.g, Carubv10019520m.g, Carubv10023958m.g, Carubv10003552m.g, Carubv10019584m.g,
Carubv10020334m.g, Carubv10026720m.g, Carubv10027835m.g, Carubv10010411m.g, Carubv10018943m.g, Carubv10008642m.g, Carubv10018396m.g, Carubv10009979m.g, Carubv10011917m.g, Carubv10017774m.g, Carubv10017359m.g, Carubv10002431m.g, Carubv10023205m.g, Carubv10026622m.g, Carubv10021689m.g, Carubv10020043m.g, Carubv10018284m.g, Carubv10008591m.g, Carubv10006488m.g, Carubv10024185m.g, Carubv10017523m.g, Carubv10019422m.g, Carubv10003152m.g, Carubv10017148m.g, Carubv10005228m.g,
Carubv10010109m.g, Carubv10025008m.g, Carubv10026090m.g, Carubv10022964m.g, Carubv10007844m.g, Carubv10019462m.g, Carubv10026509m.g, Carubv10017429m.g, Carubv10001618m.g, Carubv10011203m.g, Carubv10023180m.g, Carubv10026522m.g, Carubv10023603m.g, Carubv10004945m.g, Carubv10022096m.g, Carubv10021922m.g, Carubv10021338m.g, Carubv10003765m.g, Carubv10021552m.g, Carubv10028132m.g, Carubv10017422m.g, Carubv10005768m.g, Carubv10001303m.g, Carubv10018951m.g, Carubv10018092m.g,
Carubv10020567m.g, Carubv10020814m.g, Carubv10013777m.g, Carubv10027397m.g, Carubv10023515m.g, Carubv10024284m.g, Carubv10013192m.g, Carubv10027585m.g, Carubv10027011m.g, Carubv10019271m.g, Carubv10010256m.g, Carubv10000404m.g, Carubv10019466m.g, Carubv10022934m.g, Carubv10026044m.g, Carubv10023453m.g, Carubv10002289m.g, Carubv10014790m.g, Carubv10009956m.g, Carubv10023838m.g, Carubv10017737m.g, Carubv10013554m.g, Carubv10007946m.g, Carubv10009011m.g, Carubv10020825m.g,
Carubv10024467m.g, Carubv10006838m.g, Carubv10002470m.g, Carubv10019696m.g, Carubv10005103m.g, Carubv10018975m.g, Carubv10004717m.g, Carubv10013212m.g, Carubv10025321m.g, Carubv10022616m.g, Carubv10020304m.g, Carubv10027009m.g, Carubv10013922m.g, Carubv10005045m.g, Carubv10009438m.g, Carubv10013947m.g, Carubv10004805m.g, Carubv10020935m.g, Carubv10013765m.g, Carubv10003126m.g, Carubv10020172m.g, Carubv10025675m.g, Carubv10023411m.g, Carubv10005793m.g, Carubv10013491m.g,
Carubv10025738m.g, Carubv10018959m.g, Carubv10025193m.g, Carubv10013782m.g, Carubv10017130m.g, Carubv10004036m.g, Carubv10016380m.g, Carubv10025208m.g, Carubv10000611m.g, Carubv10028410m.g, Carubv10008128m.g, Carubv10018179m.g, Carubv10028393m.g, Carubv10020107m.g, Carubv10014005m.g, Carubv10022137m.g, Carubv10025334m.g, Carubv10004098m.g, Carubv10021819m.g, Carubv10012541m.g, Carubv10026610m.g, Carubv10015525m.g, Carubv10025372m.g, Carubv10001922m.g, Carubv10008830m.g,
Carubv10015839m.g, Carubv10014692m.g, Carubv10005087m.g, Carubv10020632m.g, Carubv10003785m.g, Carubv10017979m.g, Carubv10010737m.g, Carubv10028282m.g, Carubv10013247m.g, Carubv10022581m.g, Carubv10011261m.g, Carubv10005497m.g, Carubv10018211m.g, Carubv10027064m.g, Carubv10022360m.g, Carubv10000206m.g, Carubv10023910m.g, Carubv10009335m.g, Carubv10022377m.g, Carubv10015935m.g, Carubv10003350m.g, Carubv10005356m.g, Carubv10008389m.g, Carubv10024694m.g, Carubv10019572m.g,
Carubv10017039m.g, Carubv10009478m.g, Carubv10013971m.g, Carubv10017443m.g, Carubv10008871m.g, Carubv10024198m.g, Carubv10026480m.g, Carubv10023690m.g, Carubv10021989m.g, Carubv10026569m.g, Carubv10020496m.g, Carubv10000959m.g, Carubv10021210m.g, Carubv10011005m.g, Carubv10018292m.g, Carubv10024270m.g, Carubv10028594m.g, Carubv10005215m.g, Carubv10026314m.g, Carubv10018873m.g, Carubv10025917m.g, Carubv10011397m.g, Carubv10021403m.g, Carubv10027203m.g, Carubv10004879m.g,
Carubv10009294m.g, Carubv10020889m.g, Carubv10010011m.g, Carubv10008700m.g, Carubv10003761m.g, Carubv10021508m.g, Carubv10005653m.g, Carubv10008588m.g, Carubv10009554m.g, Carubv10026527m.g, Carubv10024325m.g, Carubv10023949m.g, Carubv10026776m.g, Carubv10008094m.g, Carubv10003665m.g, Carubv10009738m.g, Carubv10020264m.g, Carubv10019739m.g, Carubv10026981m.g, Carubv10027084m.g, Carubv10016688m.g, Carubv10026664m.g, Carubv10008940m.g, Carubv10014729m.g, Carubv10023427m.g,
Carubv10022183m.g, Carubv10011988m.g, Carubv10023080m.g, Carubv10010581m.g, Carubv10027826m.g, Carubv10024354m.g, Carubv10013914m.g, Carubv10004503m.g, Carubv10004067m.g, Carubv10010709m.g, Carubv10023410m.g, Carubv10024804m.g, Carubv10000843m.g, Carubv10011978m.g, Carubv10010292m.g, Carubv10006127m.g, Carubv10024216m.g, Carubv10013460m.g, Carubv10023832m.g, Carubv10024559m.g, Carubv10003001m.g, Carubv10004854m.g, Carubv10015030m.g, Carubv10004392m.g, Carubv10022867m.g,
Carubv10022521m.g, Carubv10023088m.g, Carubv10003709m.g, Carubv10005180m.g, Carubv10013436m.g, Carubv10014334m.g, Carubv10026000m.g, Carubv10009786m.g, Carubv10021848m.g, Carubv10015330m.g, Carubv10024424m.g, Carubv10023312m.g, Carubv10006113m.g, Carubv10025538m.g, Carubv10014713m.g, Carubv10008731m.g, Carubv10005203m.g, Carubv10026752m.g, Carubv10027467m.g, Carubv10020494m.g, Carubv10006375m.g, Carubv10001424m.g, Carubv10026354m.g, Carubv10014118m.g, Carubv10015607m.g,
Carubv10011567m.g, Carubv10007254m.g, Carubv10026408m.g, Carubv10024283m.g, Carubv10015172m.g, Carubv10012034m.g, Carubv10018519m.g, Carubv10016203m.g, Carubv10004786m.g, Carubv10025698m.g, Carubv10001766m.g, Carubv10009959m.g, Carubv10019790m.g, Carubv10020310m.g, Carubv10012632m.g, Carubv10025183m.g, Carubv10025846m.g, Carubv10008433m.g, Carubv10002347m.g, Carubv10009647m.g, Carubv10011603m.g, Carubv10013085m.g, Carubv10028431m.g, Carubv10015451m.g, Carubv10015831m.g,
Carubv10019039m.g, Carubv10017507m.g, Carubv10007482m.g, Carubv10003504m.g, Carubv10021026m.g, Carubv10000400m.g, Carubv10025901m.g, Carubv10014164m.g, Carubv10000953m.g, Carubv10013409m.g, Carubv10012731m.g, Carubv10006604m.g, Carubv10019870m.g, Carubv10005651m.g, Carubv10019193m.g, Carubv10003832m.g, Carubv10011176m.g, Carubv10021209m.g, Carubv10002398m.g, Carubv10011699m.g, Carubv10008629m.g, Carubv10007531m.g, Carubv10026820m.g, Carubv10014687m.g, Carubv10004541m.g,
Carubv10014598m.g, Carubv10002814m.g, Carubv10001570m.g, Carubv10001622m.g, Carubv10012996m.g, Carubv10009110m.g, Carubv10024165m.g, Carubv10018296m.g, Carubv10026532m.g, Carubv10014177m.g, Carubv10018297m.g, Carubv10018525m.g, Carubv10011902m.g, Carubv10002200m.g, Carubv10027992m.g, Carubv10017349m.g, Carubv10017153m.g, Carubv10026060m.g, Carubv10002451m.g, Carubv10004034m.g, Carubv10021574m.g, Carubv10012076m.g, Carubv10016570m.g, Carubv10009395m.g, Carubv10012480m.g,
Carubv10018127m.g, Carubv10004354m.g, Carubv10016431m.g, Carubv10003524m.g, Carubv10020993m.g, Carubv10014211m.g, Carubv10010345m.g, Carubv10023500m.g, Carubv10020233m.g, Carubv10014706m.g, Carubv10022352m.g, Carubv10025285m.g, Carubv10012840m.g, Carubv10017852m.g, Carubv10025770m.g, Carubv10011601m.g, Carubv10015875m.g, Carubv10008224m.g, Carubv10016692m.g, Carubv10020982m.g, Carubv10000604m.g, Carubv10004779m.g, Carubv10019338m.g, Carubv10016759m.g, Carubv10019949m.g,
Carubv10024380m.g, Carubv10014797m.g, Carubv10027714m.g, Carubv10027038m.g, Carubv10005920m.g, Carubv10027209m.g, Carubv10018342m.g, Carubv10028458m.g, Carubv10023509m.g, Carubv10002349m.g, Carubv10013776m.g, Carubv10016596m.g, Carubv10004943m.g, Carubv10021782m.g, Carubv10020181m.g, Carubv10016023m.g
